L-proline degradation into L-glutamate in Maylandia zebra

Class: Amino-acid degradation. Proteins placed by automatic annotation (unreviewed entries).

Sub-pathway: L-glutamate from L-proline
Step 2 of 2: L-glutamate gamma-semialdehyde dehydrogenase (EC 1.2.1.88). Genes: ENSMZEG00005008572.1 (A0A3P9BN85)
  L-glutamate 5-semialdehyde + NAD(+) + H2O = L-glutamate + NADH + 2 H(+) [RHEA:30235]
